A KEGG organism pathway
Organism: Anopheles darlingi (American malaria mosquito) (Eukaryotes > Animals > Insects > Diptera)
The steps and any description are KEGG's general ones. This genome's genes are matched to them by orthology.
Only part of this genome's gene assignments is listed here.

## Genes
- 125957165: peroxiredoxin 1 [K13279; EC 1.11.1.24]
- Hcf (125954930): host cell factor 1 [K14966]

This pathway is Cobalamin transport and metabolism - Anopheles darlingi (American malaria mosquito).
KEGG pathway adar04980
Class: Organismal Systems > Digestive system
